A KEGG organism pathway
Organism: Aquabacterium olei (Prokaryotes > Bacteria > Betaproteobacteria > Aquabacterium)
Genes are placed on KEGG's reference pathway by orthology. The organism may not use every step.

## Reaction sequence 1 (genes listed for only part of it)
(1) Pyruvate => (R)-2-Methylmalate. Reaction R07399. No gene is listed for this step.
(2) (R)-2-Methylmalate <=> 2-Methylmaleate. (R)-2-Methylmalate <=> 2-Methylmaleate + H2O (R03896, EC 4.2.1.35). Catalysed by 3-isopropylmalate/(R)-2-methylmalate dehydratase large subunit: leuC (DEH84_12240); 3-isopropylmalate/(R)-2-methylmalate dehydratase small subunit: leuD (DEH84_12230).
(3) 2-Methylmaleate <=> D-erythro-3-Methylmalate. 2-Methylmaleate + H2O <=> D-erythro-3-Methylmalate (R03898, EC 4.2.1.35). Catalysed by 3-isopropylmalate/(R)-2-methylmalate dehydratase large subunit: leuC; 3-isopropylmalate/(R)-2-methylmalate dehydratase small subunit: leuD.
(4) D-erythro-3-Methylmalate <=> 2-Oxobutanoate. 2-Oxobutanoate + CO2 + NADH + H+ <=> D-erythro-3-Methylmalate + NAD+ (R00994, EC 1.1.1.85). Catalysed by 3-isopropylmalate dehydrogenase: leuB (DEH84_12225).

## Further reactions
Pyruvate => (S)-2-Acetolactate. (S)-2-Acetolactate + CO2 <=> 2 Pyruvate (R00226, EC 2.2.1.6). Catalysed by acetolactate synthase I/II/III large subunit: DEH84_11470; acetolactate synthase I/III small subunit: DEH84_11465.
Itaconate <=> Itaconyl-CoA. ATP + Itaconate + CoA <=> ADP + Orthophosphate + Itaconyl-CoA (R02404, EC 6.2.1.5). Catalysed by succinyl-CoA synthetase alpha subunit: DEH84_02365; succinyl-CoA synthetase beta subunit: DEH84_02360.

This pathway is C5-Branched dibasic acid metabolism - Aquabacterium olei.
KEGG pathway aon00660
Class: Metabolism > Carbohydrate metabolism
